Organism: Brassica oleracea
Source: MapMan bin assignment (PLAZA 5.0)

Genes assigned to this bin (1):
- BolC6t38215H

MapMan bin: Clade-specific metabolism > Brassicaceae > glucosinolate biosynthesis > aliphatic core structure > glutathione S-transferase
Identifier: 30.1.1.5.3
Parent bin: Clade-specific metabolism > Brassicaceae > glucosinolate biosynthesis > aliphatic core structure
